RNA processing > RNA modification > tRNA methylation > tRNA guanosine-methyltransferase (TRM1)
Brassica napus, MapMan bin assignment (PLAZA 5.0)

Identifier: 16.5.7.6
Parent bin: RNA processing > RNA modification > tRNA methylation

Genes assigned to this bin (5):
- A03p07370
- A10p23210
- BNapus_Darmor_BZH_scaffold_208p00140
- C03p08560
- C09p61260
